A KEGG organism pathway
Organism: Indolivaga capnocytophagoides SMU001
Genes are placed on KEGG's reference pathway by orthology. The organism may not use every step.
Only part of this genome's gene assignments is listed here.

## Reactions
UDP-alpha-D-galactose <=> UDP-glucose. UDP-glucose <=> UDP-alpha-D-galactose (R00291, EC 5.1.3.2). Catalysed by UDP-glucose 4-epimerase: galE (DCPSUM001_16840).

This pathway is Galactose metabolism - Indolivaga capnocytophagoides SMU001.
KEGG pathway icn00052
Class: Metabolism > Carbohydrate metabolism
